L-alanine degradation via dehydrogenase pathway in Robiginitalea biformata HTCC2501

Class: Amino-acid degradation. Proteins placed by automatic annotation (unreviewed entries).

Sub-pathway: NH(3) and pyruvate from L-alanine
Step 1 of 1: alanine dehydrogenase (EC 1.4.1.1). Genes: RB2501_08320 (A4CIY4)
  L-alanine + NAD(+) + H2O = pyruvate + NH4(+) + NADH + H(+) [RHEA:18405]
